A KEGG organism pathway
Organism: Ignavigranum ruoffiae (Prokaryotes > Bacteria > Bacilli > Ignavigranum)
Projected from a reference pathway through KEGG orthologs, so not all of it need apply to this organism.
Only part of this genome's gene assignments is listed here.

Genes
* atpB (M0R79_09065): F-type H+-transporting ATPase subunit a [K02108]
* atpF (M0R79_09055): F-type H+-transporting ATPase subunit b [K02109]
* atpE (M0R79_09060): F-type H+-transporting ATPase subunit c [K02110]
* atpA (M0R79_09045): F-type H+/Na+-transporting ATPase subunit alpha [K02111; EC 7.1.2.2, 7.2.2.1]
* atpD (M0R79_09035): F-type H+/Na+-transporting ATPase subunit beta [K02112; EC 7.1.2.2, 7.2.2.1]
* atpC (M0R79_09030): F-type H+-transporting ATPase subunit epsilon [K02114]
* atpG (M0R79_09040): F-type H+-transporting ATPase subunit gamma [K02115]
* M0R79_04860: V-type ATPase subunit [K02119]
* M0R79_07090: V-type ATP synthase subunit D [K02120]

This pathway is Oxidative phosphorylation - Ignavigranum ruoffiae.
KEGG pathway iru00190
Class: Metabolism > Energy metabolism
